MapMan bin: RNA processing > RNA modification > mRNA methylation > N6-methylated AMP degradation
Species: Phyllostachys edulis
Database: MapMan bin assignment (PLAZA 5.0)
Identifier: 16.5.8.4
Parent bin: RNA processing > RNA modification > mRNA methylation
Child terms with annotated genes: RNA processing > RNA modification > mRNA methylation > N6-methylated AMP degradation > N6-methylated-AMP deaminase (MAPDA/ADAL) (1)

RNA processing > RNA modification > mRNA methylation > N6-methylated AMP degradation > N6-methylated-AMP deaminase (MAPDA/ADAL) (1):
PH02Gene35677
